Protein lipoylation via endogenous pathway in Streptomyces palmae

Class: Protein modification. Proteins placed by automatic annotation (unreviewed entries).

Sub-pathway: protein N(6)-(lipoyl)lysine from octanoyl-[acyl-carrier-protein]
Step 1 of 2: lipoyl(octanoyl) transferase (EC 2.3.1.181). Genes: lipB (E4099_10325, A0A4Z0HF30)
  octanoyl-[ACP] + L-lysyl-[protein] = N(6)-octanoyl-L-lysyl-[protein] + holo-[ACP] + H(+) [RHEA:17665]
Step 2 of 2: lipoyl synthase (EC 2.8.1.8). Genes: lipA (E4099_10330, A0A4Z0HEK0)
  [[Fe-S] cluster scaffold protein carrying a second [4Fe-4S](2+) cluster] + N(6)-octanoyl-L-lysyl-[protein] + 2 oxidized [2Fe-2S]-[ferredoxin] + 2 S-adenosyl-L-methionine + 4 H(+) = [[Fe-S] cluster scaffold protein] + N(6)-[(R)-dihydrolipoyl]-L-lysyl-[protein] + 4 Fe(3+) + 2 hydrogen sulfide + 2 5'-deoxyadenosine + 2 L-methionine + 2 reduced [2Fe-2S]-[ferredoxin] [RHEA:16585]
